Organism: Mus musculus
Source: Rat Genome Database Pathway Ontology annotations
Evidence codes: ISO sequence orthology

Genes annotated directly: ISO from SMPDB (33):
Atp1a4, Aqp2, Scnn1a, Slc7a7, Atp1b3, Atp1a1, Clcnka, Scnn1g, Slc12a6, Slc6a20b, Atp1b4, Atp1b1, Atp1a2, Scnn1b, Slc38a4, Slc1a1, Slc7a9, Slc22a6, Slc12a1, Slc14a2, Slc7a5, Slc7a6, Fxyd2, Slc7a8, Nr3c2,
Slc12a3, Slc3a1, Aqp3, Slc3a2, Atp1a3, Slc22a2, Atp1b2, Aqp1

Pathway: trichlormethiazide pharmacodynamics pathway
The pathway of trichlormethiazide-target interaction and of the biochemical or physiological responses to drug. The drug is thought to block reabsorption of chloride and possibly sodium in the ascending loop of Henle. Genetic variations can cause differences in the response of the organism to the drug.
Identifier: PW:0002322
Parent terms: is a trichlormethiazide drug pathway
